Organism: Musa acuminata
Source: PlantRegMap (part 5 of 10)
Method: promoter scan with the factor's binding motif, no further support

Genes with the motif in their promoter, continued:
GSMUA_Achr4G01390_001, GSMUA_Achr4G01430_001, GSMUA_Achr4G01460_001, GSMUA_Achr4G01540_001, GSMUA_Achr4G01550_001, GSMUA_Achr4G01560_001, GSMUA_Achr4G01570_001, GSMUA_Achr4G01590_001, GSMUA_Achr4G01730_001, GSMUA_Achr4G01820_001, GSMUA_Achr4G01830_001, GSMUA_Achr4G01900_001, GSMUA_Achr4G01930_001, GSMUA_Achr4G01950_001, GSMUA_Achr4G01990_001, GSMUA_Achr4G02020_001, GSMUA_Achr4G02030_001, GSMUA_Achr4G02040_001, GSMUA_Achr4G02100_001, GSMUA_Achr4G02150_001, GSMUA_Achr4G02160_001, GSMUA_Achr4G02210_001, GSMUA_Achr4G02250_001, GSMUA_Achr4G02270_001, GSMUA_Achr4G02310_001,
GSMUA_Achr4G02330_001, GSMUA_Achr4G02340_001, GSMUA_Achr4G02350_001, GSMUA_Achr4G02420_001, GSMUA_Achr4G02450_001, GSMUA_Achr4G02470_001, GSMUA_Achr4G02480_001, GSMUA_Achr4G02490_001, GSMUA_Achr4G02500_001, GSMUA_Achr4G02512_001, GSMUA_Achr4G02520_001, GSMUA_Achr4G02580_001, GSMUA_Achr4G02600_001, GSMUA_Achr4G02630_001, GSMUA_Achr4G02650_001, GSMUA_Achr4G02670_001, GSMUA_Achr4G02700_001, GSMUA_Achr4G02730_001, GSMUA_Achr4G02740_001, GSMUA_Achr4G02750_001, GSMUA_Achr4G02760_001, GSMUA_Achr4G02780_001, GSMUA_Achr4G02790_001, GSMUA_Achr4G02820_001, GSMUA_Achr4G02860_001,
GSMUA_Achr4G02890_001, GSMUA_Achr4G02920_001, GSMUA_Achr4G02940_001, GSMUA_Achr4G02990_001, GSMUA_Achr4G03000_001, GSMUA_Achr4G03020_001, GSMUA_Achr4G03030_001, GSMUA_Achr4G03070_001, GSMUA_Achr4G03120_001, GSMUA_Achr4G03130_001, GSMUA_Achr4G03140_001, GSMUA_Achr4G03150_001, GSMUA_Achr4G03240_001, GSMUA_Achr4G03280_001, GSMUA_Achr4G03330_001, GSMUA_Achr4G03370_001, GSMUA_Achr4G03430_001, GSMUA_Achr4G03450_001, GSMUA_Achr4G03460_001, GSMUA_Achr4G03500_001, GSMUA_Achr4G03510_001, GSMUA_Achr4G03520_001, GSMUA_Achr4G03530_001, GSMUA_Achr4G03570_001, GSMUA_Achr4G03580_001,
GSMUA_Achr4G03610_001, GSMUA_Achr4G03620_001, GSMUA_Achr4G03640_001, GSMUA_Achr4G03670_001, GSMUA_Achr4G03680_001, GSMUA_Achr4G03700_001, GSMUA_Achr4G03720_001, GSMUA_Achr4G03730_001, GSMUA_Achr4G03780_001, GSMUA_Achr4G03790_001, GSMUA_Achr4G03830_001, GSMUA_Achr4G03850_001, GSMUA_Achr4G03860_001, GSMUA_Achr4G03890_001, GSMUA_Achr4G03910_001, GSMUA_Achr4G03990_001, GSMUA_Achr4G04010_001, GSMUA_Achr4G04020_001, GSMUA_Achr4G04060_001, GSMUA_Achr4G04070_001, GSMUA_Achr4G04080_001, GSMUA_Achr4G04100_001, GSMUA_Achr4G04110_001, GSMUA_Achr4G04150_001, GSMUA_Achr4G04170_001,
GSMUA_Achr4G04180_001, GSMUA_Achr4G04220_001, GSMUA_Achr4G04330_001, GSMUA_Achr4G04340_001, GSMUA_Achr4G04350_001, GSMUA_Achr4G04370_001, GSMUA_Achr4G04380_001, GSMUA_Achr4G04420_001, GSMUA_Achr4G04470_001, GSMUA_Achr4G04480_001, GSMUA_Achr4G04530_001, GSMUA_Achr4G04540_001, GSMUA_Achr4G04550_001, GSMUA_Achr4G04590_001, GSMUA_Achr4G04610_001, GSMUA_Achr4G04620_001, GSMUA_Achr4G04650_001, GSMUA_Achr4G04680_001, GSMUA_Achr4G04710_001, GSMUA_Achr4G04720_001, GSMUA_Achr4G04732_001, GSMUA_Achr4G04740_001, GSMUA_Achr4G04760_001, GSMUA_Achr4G04770_001, GSMUA_Achr4G04820_001,
GSMUA_Achr4G04830_001, GSMUA_Achr4G04870_001, GSMUA_Achr4G04880_001, GSMUA_Achr4G04890_001, GSMUA_Achr4G04900_001, GSMUA_Achr4G04920_001, GSMUA_Achr4G04930_001, GSMUA_Achr4G04970_001, GSMUA_Achr4G04980_001, GSMUA_Achr4G05030_001, GSMUA_Achr4G05050_001, GSMUA_Achr4G05060_001, GSMUA_Achr4G05180_001, GSMUA_Achr4G05230_001, GSMUA_Achr4G05240_001, GSMUA_Achr4G05250_001, GSMUA_Achr4G05270_001, GSMUA_Achr4G05360_001, GSMUA_Achr4G05450_001, GSMUA_Achr4G05470_001, GSMUA_Achr4G05480_001, GSMUA_Achr4G05510_001, GSMUA_Achr4G05530_001, GSMUA_Achr4G05550_001, GSMUA_Achr4G05560_001,
GSMUA_Achr4G05570_001, GSMUA_Achr4G05580_001, GSMUA_Achr4G05600_001, GSMUA_Achr4G05670_001, GSMUA_Achr4G05690_001, GSMUA_Achr4G05710_001, GSMUA_Achr4G05730_001, GSMUA_Achr4G05780_001, GSMUA_Achr4G05820_001, GSMUA_Achr4G05870_001, GSMUA_Achr4G05890_001, GSMUA_Achr4G05900_001, GSMUA_Achr4G06010_001, GSMUA_Achr4G06050_001, GSMUA_Achr4G06070_001, GSMUA_Achr4G06100_001, GSMUA_Achr4G06130_001, GSMUA_Achr4G06140_001, GSMUA_Achr4G06170_001, GSMUA_Achr4G06210_001, GSMUA_Achr4G06300_001, GSMUA_Achr4G06350_001, GSMUA_Achr4G06380_001, GSMUA_Achr4G06390_001, GSMUA_Achr4G06410_001,
GSMUA_Achr4G06460_001, GSMUA_Achr4G06480_001, GSMUA_Achr4G06490_001, GSMUA_Achr4G06510_001, GSMUA_Achr4G06522_001, GSMUA_Achr4G06570_001, GSMUA_Achr4G06640_001, GSMUA_Achr4G06740_001, GSMUA_Achr4G06800_001, GSMUA_Achr4G06810_001, GSMUA_Achr4G06840_001, GSMUA_Achr4G06870_001, GSMUA_Achr4G06980_001, GSMUA_Achr4G06990_001, GSMUA_Achr4G07020_001, GSMUA_Achr4G07040_001, GSMUA_Achr4G07050_001, GSMUA_Achr4G07100_001, GSMUA_Achr4G07170_001, GSMUA_Achr4G07190_001, GSMUA_Achr4G07200_001, GSMUA_Achr4G07210_001, GSMUA_Achr4G07240_001, GSMUA_Achr4G07250_001, GSMUA_Achr4G07260_001,
GSMUA_Achr4G07290_001, GSMUA_Achr4G07370_001, GSMUA_Achr4G07390_001, GSMUA_Achr4G07420_001, GSMUA_Achr4G07460_001, GSMUA_Achr4G07470_001, GSMUA_Achr4G07480_001, GSMUA_Achr4G07570_001, GSMUA_Achr4G07580_001, GSMUA_Achr4G07600_001, GSMUA_Achr4G07610_001, GSMUA_Achr4G07700_001, GSMUA_Achr4G07720_001, GSMUA_Achr4G07760_001, GSMUA_Achr4G07800_001, GSMUA_Achr4G07830_001, GSMUA_Achr4G07840_001, GSMUA_Achr4G07850_001, GSMUA_Achr4G07870_001, GSMUA_Achr4G07880_001, GSMUA_Achr4G07920_001, GSMUA_Achr4G07960_001, GSMUA_Achr4G08020_001, GSMUA_Achr4G08040_001, GSMUA_Achr4G08060_001,
GSMUA_Achr4G08070_001, GSMUA_Achr4G08100_001, GSMUA_Achr4G08160_001, GSMUA_Achr4G08170_001, GSMUA_Achr4G08190_001, GSMUA_Achr4G08200_001, GSMUA_Achr4G08220_001, GSMUA_Achr4G08230_001, GSMUA_Achr4G08250_001, GSMUA_Achr4G08290_001, GSMUA_Achr4G08300_001, GSMUA_Achr4G08360_001, GSMUA_Achr4G08400_001, GSMUA_Achr4G08410_001, GSMUA_Achr4G08412_001, GSMUA_Achr4G08420_001, GSMUA_Achr4G08430_001, GSMUA_Achr4G08440_001, GSMUA_Achr4G08450_001, GSMUA_Achr4G08480_001, GSMUA_Achr4G08490_001, GSMUA_Achr4G08500_001, GSMUA_Achr4G08520_001, GSMUA_Achr4G08560_001, GSMUA_Achr4G08580_001,
GSMUA_Achr4G08590_001, GSMUA_Achr4G08610_001, GSMUA_Achr4G08630_001, GSMUA_Achr4G08640_001, GSMUA_Achr4G08710_001, GSMUA_Achr4G08730_001, GSMUA_Achr4G08790_001, GSMUA_Achr4G08830_001, GSMUA_Achr4G08852_001, GSMUA_Achr4G08910_001, GSMUA_Achr4G08920_001, GSMUA_Achr4G08940_001, GSMUA_Achr4G08980_001, GSMUA_Achr4G08990_001, GSMUA_Achr4G09000_001, GSMUA_Achr4G09040_001, GSMUA_Achr4G09050_001, GSMUA_Achr4G09080_001, GSMUA_Achr4G09110_001, GSMUA_Achr4G09130_001, GSMUA_Achr4G09150_001, GSMUA_Achr4G09160_001, GSMUA_Achr4G09240_001, GSMUA_Achr4G09330_001, GSMUA_Achr4G09360_001,
GSMUA_Achr4G09420_001, GSMUA_Achr4G09430_001, GSMUA_Achr4G09440_001, GSMUA_Achr4G09452_001, GSMUA_Achr4G09460_001, GSMUA_Achr4G09480_001, GSMUA_Achr4G09490_001, GSMUA_Achr4G09500_001, GSMUA_Achr4G09510_001, GSMUA_Achr4G09530_001, GSMUA_Achr4G09540_001, GSMUA_Achr4G09560_001, GSMUA_Achr4G09590_001, GSMUA_Achr4G09620_001, GSMUA_Achr4G09680_001, GSMUA_Achr4G09690_001, GSMUA_Achr4G09710_001, GSMUA_Achr4G09720_001, GSMUA_Achr4G09730_001, GSMUA_Achr4G09750_001, GSMUA_Achr4G09790_001, GSMUA_Achr4G09840_001, GSMUA_Achr4G09860_001, GSMUA_Achr4G09870_001, GSMUA_Achr4G09890_001,
GSMUA_Achr4G09930_001, GSMUA_Achr4G09950_001, GSMUA_Achr4G09960_001, GSMUA_Achr4G09970_001, GSMUA_Achr4G09980_001, GSMUA_Achr4G10020_001, GSMUA_Achr4G10030_001, GSMUA_Achr4G10040_001, GSMUA_Achr4G10060_001, GSMUA_Achr4G10080_001, GSMUA_Achr4G10120_001, GSMUA_Achr4G10200_001, GSMUA_Achr4G10210_001, GSMUA_Achr4G10220_001, GSMUA_Achr4G10310_001, GSMUA_Achr4G10330_001, GSMUA_Achr4G10340_001, GSMUA_Achr4G10390_001, GSMUA_Achr4G10440_001, GSMUA_Achr4G10450_001, GSMUA_Achr4G10460_001, GSMUA_Achr4G10500_001, GSMUA_Achr4G10510_001, GSMUA_Achr4G10540_001, GSMUA_Achr4G10570_001,
GSMUA_Achr4G10590_001, GSMUA_Achr4G10600_001, GSMUA_Achr4G10640_001, GSMUA_Achr4G10670_001, GSMUA_Achr4G10680_001, GSMUA_Achr4G10690_001, GSMUA_Achr4G10692_001, GSMUA_Achr4G10700_001, GSMUA_Achr4G10720_001, GSMUA_Achr4G10730_001, GSMUA_Achr4G10750_001, GSMUA_Achr4G10790_001, GSMUA_Achr4G10800_001, GSMUA_Achr4G10830_001, GSMUA_Achr4G10870_001, GSMUA_Achr4G10910_001, GSMUA_Achr4G10940_001, GSMUA_Achr4G10950_001, GSMUA_Achr4G10990_001, GSMUA_Achr4G11130_001, GSMUA_Achr4G11160_001, GSMUA_Achr4G11230_001, GSMUA_Achr4G11250_001, GSMUA_Achr4G11300_001, GSMUA_Achr4G11310_001,
GSMUA_Achr4G11320_001, GSMUA_Achr4G11330_001, GSMUA_Achr4G11390_001, GSMUA_Achr4G11430_001, GSMUA_Achr4G11440_001, GSMUA_Achr4G11470_001, GSMUA_Achr4G11510_001, GSMUA_Achr4G11530_001, GSMUA_Achr4G11550_001, GSMUA_Achr4G11560_001, GSMUA_Achr4G11570_001, GSMUA_Achr4G11650_001, GSMUA_Achr4G11660_001, GSMUA_Achr4G11710_001, GSMUA_Achr4G11740_001, GSMUA_Achr4G11750_001, GSMUA_Achr4G11760_001, GSMUA_Achr4G11780_001, GSMUA_Achr4G11820_001, GSMUA_Achr4G11870_001, GSMUA_Achr4G11880_001, GSMUA_Achr4G11930_001, GSMUA_Achr4G11950_001, GSMUA_Achr4G11970_001, GSMUA_Achr4G11980_001,
GSMUA_Achr4G11992_001, GSMUA_Achr4G12000_001, GSMUA_Achr4G12010_001, GSMUA_Achr4G12020_001, GSMUA_Achr4G12030_001, GSMUA_Achr4G12040_001, GSMUA_Achr4G12050_001, GSMUA_Achr4G12070_001, GSMUA_Achr4G12110_001, GSMUA_Achr4G12120_001, GSMUA_Achr4G12130_001, GSMUA_Achr4G12150_001, GSMUA_Achr4G12170_001, GSMUA_Achr4G12180_001, GSMUA_Achr4G12200_001, GSMUA_Achr4G12210_001, GSMUA_Achr4G12250_001, GSMUA_Achr4G12280_001, GSMUA_Achr4G12310_001, GSMUA_Achr4G12320_001, GSMUA_Achr4G12350_001, GSMUA_Achr4G12360_001, GSMUA_Achr4G12380_001, GSMUA_Achr4G12400_001, GSMUA_Achr4G12440_001,
GSMUA_Achr4G12520_001, GSMUA_Achr4G12570_001, GSMUA_Achr4G12580_001, GSMUA_Achr4G12620_001, GSMUA_Achr4G12670_001, GSMUA_Achr4G12690_001, GSMUA_Achr4G12710_001, GSMUA_Achr4G12720_001, GSMUA_Achr4G12730_001, GSMUA_Achr4G12750_001, GSMUA_Achr4G12800_001, GSMUA_Achr4G12820_001, GSMUA_Achr4G12840_001, GSMUA_Achr4G12850_001, GSMUA_Achr4G12860_001, GSMUA_Achr4G12900_001, GSMUA_Achr4G12910_001, GSMUA_Achr4G12920_001, GSMUA_Achr4G12930_001, GSMUA_Achr4G12950_001, GSMUA_Achr4G12960_001, GSMUA_Achr4G12990_001, GSMUA_Achr4G13010_001, GSMUA_Achr4G13080_001, GSMUA_Achr4G13110_001,
GSMUA_Achr4G13160_001, GSMUA_Achr4G13170_001, GSMUA_Achr4G13210_001, GSMUA_Achr4G13240_001, GSMUA_Achr4G13270_001, GSMUA_Achr4G13280_001, GSMUA_Achr4G13320_001, GSMUA_Achr4G13360_001, GSMUA_Achr4G13370_001, GSMUA_Achr4G13420_001, GSMUA_Achr4G13430_001, GSMUA_Achr4G13440_001, GSMUA_Achr4G13450_001, GSMUA_Achr4G13460_001, GSMUA_Achr4G13510_001, GSMUA_Achr4G13530_001, GSMUA_Achr4G13540_001, GSMUA_Achr4G13542_001, GSMUA_Achr4G13580_001, GSMUA_Achr4G13600_001, GSMUA_Achr4G13650_001, GSMUA_Achr4G13710_001, GSMUA_Achr4G13740_001, GSMUA_Achr4G13750_001, GSMUA_Achr4G13760_001,
GSMUA_Achr4G13770_001, GSMUA_Achr4G13790_001, GSMUA_Achr4G13880_001, GSMUA_Achr4G13910_001, GSMUA_Achr4G13920_001, GSMUA_Achr4G13940_001, GSMUA_Achr4G13950_001, GSMUA_Achr4G13960_001, GSMUA_Achr4G13970_001, GSMUA_Achr4G14010_001, GSMUA_Achr4G14030_001, GSMUA_Achr4G14080_001, GSMUA_Achr4G14110_001, GSMUA_Achr4G14150_001, GSMUA_Achr4G14160_001, GSMUA_Achr4G14170_001, GSMUA_Achr4G14200_001, GSMUA_Achr4G14220_001, GSMUA_Achr4G14240_001, GSMUA_Achr4G14270_001, GSMUA_Achr4G14360_001, GSMUA_Achr4G14370_001, GSMUA_Achr4G14410_001, GSMUA_Achr4G14420_001, GSMUA_Achr4G14460_001,
GSMUA_Achr4G14470_001, GSMUA_Achr4G14520_001, GSMUA_Achr4G14550_001, GSMUA_Achr4G14560_001, GSMUA_Achr4G14600_001, GSMUA_Achr4G14620_001, GSMUA_Achr4G14640_001, GSMUA_Achr4G14660_001, GSMUA_Achr4G14720_001, GSMUA_Achr4G14780_001, GSMUA_Achr4G14830_001, GSMUA_Achr4G14880_001, GSMUA_Achr4G14900_001, GSMUA_Achr4G14920_001, GSMUA_Achr4G14940_001, GSMUA_Achr4G14960_001, GSMUA_Achr4G14970_001, GSMUA_Achr4G15010_001, GSMUA_Achr4G15020_001, GSMUA_Achr4G15050_001, GSMUA_Achr4G15120_001, GSMUA_Achr4G15140_001, GSMUA_Achr4G15190_001, GSMUA_Achr4G15210_001, GSMUA_Achr4G15240_001,
GSMUA_Achr4G15290_001, GSMUA_Achr4G15330_001, GSMUA_Achr4G15340_001, GSMUA_Achr4G15370_001, GSMUA_Achr4G15430_001, GSMUA_Achr4G15530_001, GSMUA_Achr4G15540_001, GSMUA_Achr4G15560_001, GSMUA_Achr4G15570_001, GSMUA_Achr4G15580_001, GSMUA_Achr4G15602_001, GSMUA_Achr4G15660_001, GSMUA_Achr4G15700_001, GSMUA_Achr4G15730_001, GSMUA_Achr4G15760_001, GSMUA_Achr4G15860_001, GSMUA_Achr4G15892_001, GSMUA_Achr4G15900_001, GSMUA_Achr4G15910_001, GSMUA_Achr4G15940_001, GSMUA_Achr4G15970_001, GSMUA_Achr4G15990_001, GSMUA_Achr4G16070_001, GSMUA_Achr4G16100_001, GSMUA_Achr4G16120_001,
GSMUA_Achr4G16130_001, GSMUA_Achr4G16160_001, GSMUA_Achr4G16180_001, GSMUA_Achr4G16200_001, GSMUA_Achr4G16330_001, GSMUA_Achr4G16350_001, GSMUA_Achr4G16370_001, GSMUA_Achr4G16450_001, GSMUA_Achr4G16460_001, GSMUA_Achr4G16500_001, GSMUA_Achr4G16670_001, GSMUA_Achr4G16680_001, GSMUA_Achr4G16690_001, GSMUA_Achr4G16720_001, GSMUA_Achr4G16760_001, GSMUA_Achr4G16800_001, GSMUA_Achr4G16940_001, GSMUA_Achr4G16960_001, GSMUA_Achr4G16970_001, GSMUA_Achr4G16980_001, GSMUA_Achr4G16990_001, GSMUA_Achr4G17110_001, GSMUA_Achr4G17120_001, GSMUA_Achr4G17150_001, GSMUA_Achr4G17160_001,
GSMUA_Achr4G17230_001, GSMUA_Achr4G17270_001, GSMUA_Achr4G17320_001, GSMUA_Achr4G17360_001, GSMUA_Achr4G17400_001, GSMUA_Achr4G17410_001, GSMUA_Achr4G17490_001, GSMUA_Achr4G17500_001, GSMUA_Achr4G17540_001, GSMUA_Achr4G17560_001, GSMUA_Achr4G17590_001, GSMUA_Achr4G17610_001, GSMUA_Achr4G17630_001, GSMUA_Achr4G17640_001, GSMUA_Achr4G17710_001, GSMUA_Achr4G17720_001, GSMUA_Achr4G17750_001, GSMUA_Achr4G17780_001, GSMUA_Achr4G17800_001, GSMUA_Achr4G17830_001, GSMUA_Achr4G17840_001, GSMUA_Achr4G17880_001, GSMUA_Achr4G17890_001, GSMUA_Achr4G17900_001, GSMUA_Achr4G17910_001,
GSMUA_Achr4G17960_001, GSMUA_Achr4G17990_001, GSMUA_Achr4G18040_001, GSMUA_Achr4G18060_001, GSMUA_Achr4G18080_001, GSMUA_Achr4G18130_001, GSMUA_Achr4G18160_001, GSMUA_Achr4G18170_001, GSMUA_Achr4G18180_001, GSMUA_Achr4G18200_001, GSMUA_Achr4G18310_001, GSMUA_Achr4G18430_001, GSMUA_Achr4G18450_001, GSMUA_Achr4G18460_001, GSMUA_Achr4G18700_001, GSMUA_Achr4G18730_001, GSMUA_Achr4G18760_001, GSMUA_Achr4G18780_001, GSMUA_Achr4G18790_001, GSMUA_Achr4G18822_001, GSMUA_Achr4G18880_001, GSMUA_Achr4G18900_001, GSMUA_Achr4G18940_001, GSMUA_Achr4G18950_001, GSMUA_Achr4G18970_001,
GSMUA_Achr4G18990_001, GSMUA_Achr4G19020_001, GSMUA_Achr4G19030_001, GSMUA_Achr4G19040_001, GSMUA_Achr4G19070_001, GSMUA_Achr4G19090_001, GSMUA_Achr4G19120_001, GSMUA_Achr4G19150_001, GSMUA_Achr4G19270_001, GSMUA_Achr4G19290_001, GSMUA_Achr4G19310_001, GSMUA_Achr4G19360_001, GSMUA_Achr4G19390_001, GSMUA_Achr4G19400_001, GSMUA_Achr4G19450_001, GSMUA_Achr4G19470_001, GSMUA_Achr4G19560_001, GSMUA_Achr4G19580_001, GSMUA_Achr4G19590_001, GSMUA_Achr4G19600_001, GSMUA_Achr4G19660_001, GSMUA_Achr4G19670_001, GSMUA_Achr4G19690_001, GSMUA_Achr4G19700_001, GSMUA_Achr4G19740_001,
GSMUA_Achr4G19750_001, GSMUA_Achr4G19850_001, GSMUA_Achr4G19870_001, GSMUA_Achr4G19880_001, GSMUA_Achr4G19920_001, GSMUA_Achr4G19940_001, GSMUA_Achr4G19990_001, GSMUA_Achr4G20000_001, GSMUA_Achr4G20020_001, GSMUA_Achr4G20040_001, GSMUA_Achr4G20050_001, GSMUA_Achr4G20070_001, GSMUA_Achr4G20080_001, GSMUA_Achr4G20100_001, GSMUA_Achr4G20130_001, GSMUA_Achr4G20140_001, GSMUA_Achr4G20210_001, GSMUA_Achr4G20230_001, GSMUA_Achr4G20250_001, GSMUA_Achr4G20260_001, GSMUA_Achr4G20270_001, GSMUA_Achr4G20280_001, GSMUA_Achr4G20290_001, GSMUA_Achr4G20300_001, GSMUA_Achr4G20312_001,
GSMUA_Achr4G20313_001, GSMUA_Achr4G20320_001, GSMUA_Achr4G20370_001, GSMUA_Achr4G20400_001, GSMUA_Achr4G20420_001, GSMUA_Achr4G20430_001, GSMUA_Achr4G20432_001, GSMUA_Achr4G20450_001, GSMUA_Achr4G20460_001, GSMUA_Achr4G20470_001, GSMUA_Achr4G20480_001, GSMUA_Achr4G20530_001, GSMUA_Achr4G20540_001, GSMUA_Achr4G20550_001, GSMUA_Achr4G20560_001, GSMUA_Achr4G20580_001, GSMUA_Achr4G20590_001, GSMUA_Achr4G20600_001, GSMUA_Achr4G20650_001, GSMUA_Achr4G20660_001, GSMUA_Achr4G20730_001, GSMUA_Achr4G20740_001, GSMUA_Achr4G20770_001, GSMUA_Achr4G20800_001, GSMUA_Achr4G20830_001,
GSMUA_Achr4G20880_001, GSMUA_Achr4G20890_001, GSMUA_Achr4G20910_001, GSMUA_Achr4G20920_001, GSMUA_Achr4G20950_001, GSMUA_Achr4G20960_001, GSMUA_Achr4G20970_001, GSMUA_Achr4G20980_001, GSMUA_Achr4G21000_001, GSMUA_Achr4G21010_001, GSMUA_Achr4G21020_001, GSMUA_Achr4G21040_001, GSMUA_Achr4G21080_001, GSMUA_Achr4G21090_001, GSMUA_Achr4G21110_001, GSMUA_Achr4G21120_001, GSMUA_Achr4G21122_001, GSMUA_Achr4G21170_001, GSMUA_Achr4G21190_001, GSMUA_Achr4G21210_001, GSMUA_Achr4G21240_001, GSMUA_Achr4G21270_001, GSMUA_Achr4G21300_001, GSMUA_Achr4G21380_001, GSMUA_Achr4G21390_001,
GSMUA_Achr4G21440_001, GSMUA_Achr4G21470_001, GSMUA_Achr4G21510_001, GSMUA_Achr4G21520_001, GSMUA_Achr4G21530_001, GSMUA_Achr4G21560_001, GSMUA_Achr4G21600_001, GSMUA_Achr4G21670_001, GSMUA_Achr4G21690_001, GSMUA_Achr4G21700_001, GSMUA_Achr4G21720_001, GSMUA_Achr4G21760_001, GSMUA_Achr4G21770_001, GSMUA_Achr4G21830_001, GSMUA_Achr4G21880_001, GSMUA_Achr4G21900_001, GSMUA_Achr4G21910_001, GSMUA_Achr4G21940_001, GSMUA_Achr4G21960_001, GSMUA_Achr4G22010_001, GSMUA_Achr4G22070_001, GSMUA_Achr4G22120_001, GSMUA_Achr4G22130_001, GSMUA_Achr4G22170_001, GSMUA_Achr4G22180_001,
GSMUA_Achr4G22230_001, GSMUA_Achr4G22250_001, GSMUA_Achr4G22260_001, GSMUA_Achr4G22270_001, GSMUA_Achr4G22290_001, GSMUA_Achr4G22300_001, GSMUA_Achr4G22310_001, GSMUA_Achr4G22320_001, GSMUA_Achr4G22360_001, GSMUA_Achr4G22380_001, GSMUA_Achr4G22390_001, GSMUA_Achr4G22440_001, GSMUA_Achr4G22490_001, GSMUA_Achr4G22550_001, GSMUA_Achr4G22570_001, GSMUA_Achr4G22580_001, GSMUA_Achr4G22620_001, GSMUA_Achr4G22630_001, GSMUA_Achr4G22710_001, GSMUA_Achr4G22730_001, GSMUA_Achr4G22750_001, GSMUA_Achr4G22790_001, GSMUA_Achr4G22810_001, GSMUA_Achr4G22820_001, GSMUA_Achr4G22850_001,
GSMUA_Achr4G22930_001, GSMUA_Achr4G22940_001, GSMUA_Achr4G22970_001, GSMUA_Achr4G22980_001, GSMUA_Achr4G23010_001, GSMUA_Achr4G23020_001, GSMUA_Achr4G23030_001, GSMUA_Achr4G23100_001, GSMUA_Achr4G23140_001, GSMUA_Achr4G23160_001, GSMUA_Achr4G23180_001, GSMUA_Achr4G23200_001, GSMUA_Achr4G23210_001, GSMUA_Achr4G23240_001, GSMUA_Achr4G23250_001, GSMUA_Achr4G23290_001, GSMUA_Achr4G23300_001, GSMUA_Achr4G23320_001, GSMUA_Achr4G23330_001, GSMUA_Achr4G23340_001, GSMUA_Achr4G23430_001, GSMUA_Achr4G23440_001, GSMUA_Achr4G23480_001, GSMUA_Achr4G23490_001, GSMUA_Achr4G23520_001,
GSMUA_Achr4G23540_001, GSMUA_Achr4G23560_001, GSMUA_Achr4G23590_001, GSMUA_Achr4G23640_001, GSMUA_Achr4G23650_001, GSMUA_Achr4G23690_001, GSMUA_Achr4G23770_001, GSMUA_Achr4G23780_001, GSMUA_Achr4G23810_001, GSMUA_Achr4G23820_001, GSMUA_Achr4G23890_001, GSMUA_Achr4G23910_001, GSMUA_Achr4G23930_001, GSMUA_Achr4G23960_001, GSMUA_Achr4G23970_001, GSMUA_Achr4G24010_001, GSMUA_Achr4G24030_001, GSMUA_Achr4G24040_001, GSMUA_Achr4G24050_001, GSMUA_Achr4G24100_001, GSMUA_Achr4G24140_001, GSMUA_Achr4G24200_001, GSMUA_Achr4G24250_001, GSMUA_Achr4G24270_001, GSMUA_Achr4G24300_001,
GSMUA_Achr4G24310_001, GSMUA_Achr4G24320_001, GSMUA_Achr4G24390_001, GSMUA_Achr4G24400_001, GSMUA_Achr4G24420_001, GSMUA_Achr4G24440_001, GSMUA_Achr4G24490_001, GSMUA_Achr4G24520_001, GSMUA_Achr4G24530_001, GSMUA_Achr4G24580_001, GSMUA_Achr4G24670_001, GSMUA_Achr4G24760_001, GSMUA_Achr4G24770_001, GSMUA_Achr4G24780_001, GSMUA_Achr4G24792_001, GSMUA_Achr4G24800_001, GSMUA_Achr4G24860_001, GSMUA_Achr4G24870_001, GSMUA_Achr4G24900_001, GSMUA_Achr4G24940_001, GSMUA_Achr4G24950_001, GSMUA_Achr4G24970_001, GSMUA_Achr4G25050_001, GSMUA_Achr4G25100_001, GSMUA_Achr4G25120_001,
GSMUA_Achr4G25130_001, GSMUA_Achr4G25150_001, GSMUA_Achr4G25170_001, GSMUA_Achr4G25210_001, GSMUA_Achr4G25213_001, GSMUA_Achr4G25220_001, GSMUA_Achr4G25230_001, GSMUA_Achr4G25240_001, GSMUA_Achr4G25250_001, GSMUA_Achr4G25270_001, GSMUA_Achr4G25280_001, GSMUA_Achr4G25450_001, GSMUA_Achr4G25460_001, GSMUA_Achr4G25470_001, GSMUA_Achr4G25480_001, GSMUA_Achr4G25500_001, GSMUA_Achr4G25520_001, GSMUA_Achr4G25540_001, GSMUA_Achr4G25550_001, GSMUA_Achr4G25570_001, GSMUA_Achr4G25610_001, GSMUA_Achr4G25660_001, GSMUA_Achr4G25770_001, GSMUA_Achr4G25782_001, GSMUA_Achr4G25783_001,
GSMUA_Achr4G25790_001, GSMUA_Achr4G25820_001, GSMUA_Achr4G25890_001, GSMUA_Achr4G25920_001, GSMUA_Achr4G25930_001, GSMUA_Achr4G26010_001, GSMUA_Achr4G26050_001, GSMUA_Achr4G26080_001, GSMUA_Achr4G26100_001, GSMUA_Achr4G26130_001, GSMUA_Achr4G26150_001, GSMUA_Achr4G26160_001, GSMUA_Achr4G26270_001, GSMUA_Achr4G26290_001, GSMUA_Achr4G26320_001, GSMUA_Achr4G26340_001, GSMUA_Achr4G26350_001, GSMUA_Achr4G26360_001, GSMUA_Achr4G26370_001, GSMUA_Achr4G26400_001, GSMUA_Achr4G26410_001, GSMUA_Achr4G26420_001, GSMUA_Achr4G26440_001, GSMUA_Achr4G26490_001, GSMUA_Achr4G26620_001,
GSMUA_Achr4G26710_001, GSMUA_Achr4G26820_001, GSMUA_Achr4G26830_001, GSMUA_Achr4G26890_001, GSMUA_Achr4G26920_001, GSMUA_Achr4G26930_001, GSMUA_Achr4G26960_001, GSMUA_Achr4G26980_001, GSMUA_Achr4G26990_001, GSMUA_Achr4G27000_001, GSMUA_Achr4G27010_001, GSMUA_Achr4G27070_001, GSMUA_Achr4G27123_001, GSMUA_Achr4G27160_001, GSMUA_Achr4G27190_001, GSMUA_Achr4G27280_001, GSMUA_Achr4G27290_001, GSMUA_Achr4G27300_001, GSMUA_Achr4G27310_001, GSMUA_Achr4G27330_001, GSMUA_Achr4G27350_001, GSMUA_Achr4G27360_001, GSMUA_Achr4G27390_001, GSMUA_Achr4G27420_001, GSMUA_Achr4G27460_001,
GSMUA_Achr4G27490_001, GSMUA_Achr4G27560_001, GSMUA_Achr4G27580_001, GSMUA_Achr4G27610_001, GSMUA_Achr4G27620_001, GSMUA_Achr4G27640_001, GSMUA_Achr4G27650_001, GSMUA_Achr4G27680_001, GSMUA_Achr4G27730_001, GSMUA_Achr4G27760_001, GSMUA_Achr4G27770_001, GSMUA_Achr4G27790_001, GSMUA_Achr4G27800_001, GSMUA_Achr4G27810_001, GSMUA_Achr4G27820_001, GSMUA_Achr4G27840_001, GSMUA_Achr4G27850_001, GSMUA_Achr4G27870_001, GSMUA_Achr4G27880_001, GSMUA_Achr4G27890_001, GSMUA_Achr4G27920_001, GSMUA_Achr4G27930_001, GSMUA_Achr4G27940_001, GSMUA_Achr4G27970_001, GSMUA_Achr4G27980_001,
GSMUA_Achr4G28020_001, GSMUA_Achr4G28030_001, GSMUA_Achr4G28040_001, GSMUA_Achr4G28170_001, GSMUA_Achr4G28210_001, GSMUA_Achr4G28220_001, GSMUA_Achr4G28250_001, GSMUA_Achr4G28270_001, GSMUA_Achr4G28300_001, GSMUA_Achr4G28310_001, GSMUA_Achr4G28320_001, GSMUA_Achr4G28360_001, GSMUA_Achr4G28370_001, GSMUA_Achr4G28400_001, GSMUA_Achr4G28430_001, GSMUA_Achr4G28452_001, GSMUA_Achr4G28453_001, GSMUA_Achr4G28490_001, GSMUA_Achr4G28510_001, GSMUA_Achr4G28520_001, GSMUA_Achr4G28530_001, GSMUA_Achr4G28560_001, GSMUA_Achr4G28590_001, GSMUA_Achr4G28610_001, GSMUA_Achr4G28640_001,
GSMUA_Achr4G28670_001, GSMUA_Achr4G28760_001, GSMUA_Achr4G28780_001, GSMUA_Achr4G28790_001, GSMUA_Achr4G28810_001, GSMUA_Achr4G28820_001, GSMUA_Achr4G28850_001, GSMUA_Achr4G28860_001, GSMUA_Achr4G28890_001, GSMUA_Achr4G28900_001, GSMUA_Achr4G28940_001, GSMUA_Achr4G28950_001, GSMUA_Achr4G28970_001, GSMUA_Achr4G28980_001, GSMUA_Achr4G29020_001, GSMUA_Achr4G29030_001, GSMUA_Achr4G29100_001, GSMUA_Achr4G29110_001, GSMUA_Achr4G29120_001, GSMUA_Achr4G29160_001, GSMUA_Achr4G29280_001, GSMUA_Achr4G29290_001, GSMUA_Achr4G29320_001, GSMUA_Achr4G29340_001, GSMUA_Achr4G29400_001,
GSMUA_Achr4G29410_001, GSMUA_Achr4G29420_001, GSMUA_Achr4G29450_001, GSMUA_Achr4G29460_001, GSMUA_Achr4G29470_001, GSMUA_Achr4G29480_001, GSMUA_Achr4G29490_001, GSMUA_Achr4G29510_001, GSMUA_Achr4G29530_001, GSMUA_Achr4G29580_001, GSMUA_Achr4G29610_001, GSMUA_Achr4G29650_001, GSMUA_Achr4G29670_001, GSMUA_Achr4G29720_001, GSMUA_Achr4G29730_001, GSMUA_Achr4G29740_001, GSMUA_Achr4G29760_001, GSMUA_Achr4G29790_001, GSMUA_Achr4G29830_001, GSMUA_Achr4G29870_001, GSMUA_Achr4G29880_001, GSMUA_Achr4G29890_001, GSMUA_Achr4G29920_001, GSMUA_Achr4G29930_001, GSMUA_Achr4G29940_001,
GSMUA_Achr4G29960_001, GSMUA_Achr4G29970_001, GSMUA_Achr4G29980_001, GSMUA_Achr4G29990_001, GSMUA_Achr4G30000_001, GSMUA_Achr4G30010_001, GSMUA_Achr4G30020_001, GSMUA_Achr4G30030_001, GSMUA_Achr4G30050_001, GSMUA_Achr4G30080_001, GSMUA_Achr4G30100_001, GSMUA_Achr4G30110_001, GSMUA_Achr4G30120_001, GSMUA_Achr4G30140_001, GSMUA_Achr4G30170_001, GSMUA_Achr4G30210_001, GSMUA_Achr4G30220_001, GSMUA_Achr4G30260_001, GSMUA_Achr4G30270_001, GSMUA_Achr4G30280_001, GSMUA_Achr4G30360_001, GSMUA_Achr4G30380_001, GSMUA_Achr4G30460_001, GSMUA_Achr4G30470_001, GSMUA_Achr4G30490_001,
GSMUA_Achr4G30540_001, GSMUA_Achr4G30560_001, GSMUA_Achr4G30570_001, GSMUA_Achr4G30590_001, GSMUA_Achr4G30610_001, GSMUA_Achr4G30630_001, GSMUA_Achr4G30670_001, GSMUA_Achr4G30680_001, GSMUA_Achr4G30690_001, GSMUA_Achr4G30730_001, GSMUA_Achr4G30830_001, GSMUA_Achr4G30880_001, GSMUA_Achr4G30960_001, GSMUA_Achr4G30970_001, GSMUA_Achr4G31020_001, GSMUA_Achr4G31040_001, GSMUA_Achr4G31080_001, GSMUA_Achr4G31100_001, GSMUA_Achr4G31122_001, GSMUA_Achr4G31130_001, GSMUA_Achr4G31140_001, GSMUA_Achr4G31280_001, GSMUA_Achr4G31310_001, GSMUA_Achr4G31330_001, GSMUA_Achr4G31370_001,
GSMUA_Achr4G31460_001, GSMUA_Achr4G31480_001, GSMUA_Achr4G31500_001, GSMUA_Achr4G31520_001, GSMUA_Achr4G31540_001, GSMUA_Achr4G31670_001, GSMUA_Achr4G31680_001, GSMUA_Achr4G31760_001, GSMUA_Achr4G31770_001, GSMUA_Achr4G31890_001, GSMUA_Achr4G31900_001, GSMUA_Achr4G31970_001, GSMUA_Achr4G31980_001, GSMUA_Achr4G32000_001, GSMUA_Achr4G32010_001, GSMUA_Achr4G32040_001, GSMUA_Achr4G32070_001, GSMUA_Achr4G32080_001, GSMUA_Achr4G32100_001, GSMUA_Achr4G32110_001, GSMUA_Achr4G32150_001, GSMUA_Achr4G32170_001, GSMUA_Achr4G32180_001, GSMUA_Achr4G32200_001, GSMUA_Achr4G32230_001,
GSMUA_Achr4G32270_001, GSMUA_Achr4G32300_001, GSMUA_Achr4G32320_001, GSMUA_Achr4G32330_001, GSMUA_Achr4G32340_001, GSMUA_Achr4G32360_001, GSMUA_Achr4G32370_001, GSMUA_Achr4G32400_001, GSMUA_Achr4G32450_001, GSMUA_Achr4G32460_001, GSMUA_Achr4G32470_001, GSMUA_Achr4G32510_001, GSMUA_Achr4G32520_001, GSMUA_Achr4G32530_001, GSMUA_Achr4G32550_001, GSMUA_Achr4G32560_001, GSMUA_Achr4G32570_001, GSMUA_Achr4G32592_001, GSMUA_Achr4G32620_001, GSMUA_Achr4G32640_001, GSMUA_Achr4G32700_001, GSMUA_Achr4G32710_001, GSMUA_Achr4G32750_001, GSMUA_Achr4G32760_001, GSMUA_Achr4G32770_001,
GSMUA_Achr4G32790_001, GSMUA_Achr4G32870_001, GSMUA_Achr4G32880_001, GSMUA_Achr4G32890_001, GSMUA_Achr4G32960_001, GSMUA_Achr4G32990_001, GSMUA_Achr4G33000_001, GSMUA_Achr4G33010_001, GSMUA_Achr4G33020_001, GSMUA_Achr4G33030_001, GSMUA_Achr4G33060_001, GSMUA_Achr4G33100_001, GSMUA_Achr4G33140_001, GSMUA_Achr4G33160_001, GSMUA_Achr4G33180_001, GSMUA_Achr4G33200_001, GSMUA_Achr4G33210_001, GSMUA_Achr4G33230_001, GSMUA_Achr4G33240_001, GSMUA_Achr4G33250_001, GSMUA_Achr4G33260_001, GSMUA_Achr4G33270_001, GSMUA_Achr4G33290_001, GSMUA_Achr4G33350_001, GSMUA_Achr4G33400_001,
GSMUA_Achr4G33420_001, GSMUA_Achr4G33430_001, GSMUA_Achr4G33440_001, GSMUA_Achr4G33442_001, GSMUA_Achr4G33450_001, GSMUA_Achr4G33512_001, GSMUA_Achr4G33513_001, GSMUA_Achr4G33520_001, GSMUA_Achr4G33540_001, GSMUA_Achr4G33550_001, GSMUA_Achr4G33570_001, GSMUA_Achr4G33630_001, GSMUA_Achr4G33650_001, GSMUA_Achr4G33660_001, GSMUA_Achr5G00080_001, GSMUA_Achr5G00090_001, GSMUA_Achr5G00130_001, GSMUA_Achr5G00200_001, GSMUA_Achr5G00230_001, GSMUA_Achr5G00260_001, GSMUA_Achr5G00290_001, GSMUA_Achr5G00330_001, GSMUA_Achr5G00340_001, GSMUA_Achr5G00350_001, GSMUA_Achr5G00440_001,
GSMUA_Achr5G00480_001, GSMUA_Achr5G00500_001, GSMUA_Achr5G00510_001, GSMUA_Achr5G00560_001, GSMUA_Achr5G00630_001, GSMUA_Achr5G00640_001, GSMUA_Achr5G00670_001, GSMUA_Achr5G00680_001, GSMUA_Achr5G00690_001, GSMUA_Achr5G00710_001, GSMUA_Achr5G00730_001, GSMUA_Achr5G00740_001, GSMUA_Achr5G00880_001, GSMUA_Achr5G00950_001, GSMUA_Achr5G00970_001, GSMUA_Achr5G00990_001, GSMUA_Achr5G01010_001, GSMUA_Achr5G01020_001, GSMUA_Achr5G01050_001, GSMUA_Achr5G01060_001, GSMUA_Achr5G01110_001, GSMUA_Achr5G01120_001, GSMUA_Achr5G01130_001, GSMUA_Achr5G01140_001, GSMUA_Achr5G01160_001,
GSMUA_Achr5G01180_001, GSMUA_Achr5G01190_001, GSMUA_Achr5G01200_001, GSMUA_Achr5G01210_001, GSMUA_Achr5G01230_001, GSMUA_Achr5G01240_001, GSMUA_Achr5G01290_001, GSMUA_Achr5G01300_001, GSMUA_Achr5G01310_001, GSMUA_Achr5G01420_001, GSMUA_Achr5G01430_001, GSMUA_Achr5G01490_001, GSMUA_Achr5G01550_001, GSMUA_Achr5G01570_001, GSMUA_Achr5G01590_001, GSMUA_Achr5G01600_001, GSMUA_Achr5G01630_001, GSMUA_Achr5G01660_001, GSMUA_Achr5G01710_001, GSMUA_Achr5G01720_001, GSMUA_Achr5G01760_001, GSMUA_Achr5G01770_001, GSMUA_Achr5G01850_001, GSMUA_Achr5G01870_001, GSMUA_Achr5G01880_001,
GSMUA_Achr5G01890_001, GSMUA_Achr5G01900_001, GSMUA_Achr5G01950_001, GSMUA_Achr5G01960_001, GSMUA_Achr5G01980_001, GSMUA_Achr5G02010_001, GSMUA_Achr5G02030_001, GSMUA_Achr5G02060_001, GSMUA_Achr5G02090_001, GSMUA_Achr5G02100_001, GSMUA_Achr5G02110_001, GSMUA_Achr5G02120_001, GSMUA_Achr5G02150_001, GSMUA_Achr5G02170_001, GSMUA_Achr5G02190_001, GSMUA_Achr5G02220_001, GSMUA_Achr5G02230_001, GSMUA_Achr5G02240_001, GSMUA_Achr5G02270_001, GSMUA_Achr5G02280_001, GSMUA_Achr5G02310_001, GSMUA_Achr5G02320_001, GSMUA_Achr5G02370_001, GSMUA_Achr5G02380_001, GSMUA_Achr5G02400_001,
GSMUA_Achr5G02420_001, GSMUA_Achr5G02470_001, GSMUA_Achr5G02510_001, GSMUA_Achr5G02530_001, GSMUA_Achr5G02570_001, GSMUA_Achr5G02580_001, GSMUA_Achr5G02612_001, GSMUA_Achr5G02613_001, GSMUA_Achr5G02620_001, GSMUA_Achr5G02670_001, GSMUA_Achr5G02680_001, GSMUA_Achr5G02690_001, GSMUA_Achr5G02720_001, GSMUA_Achr5G02740_001, GSMUA_Achr5G02760_001, GSMUA_Achr5G02800_001, GSMUA_Achr5G02830_001, GSMUA_Achr5G02840_001, GSMUA_Achr5G02910_001, GSMUA_Achr5G02930_001, GSMUA_Achr5G02980_001, GSMUA_Achr5G02990_001, GSMUA_Achr5G03060_001, GSMUA_Achr5G03070_001, GSMUA_Achr5G03230_001,
GSMUA_Achr5G03250_001, GSMUA_Achr5G03320_001, GSMUA_Achr5G03390_001, GSMUA_Achr5G03400_001, GSMUA_Achr5G03420_001, GSMUA_Achr5G03460_001, GSMUA_Achr5G03490_001, GSMUA_Achr5G03540_001, GSMUA_Achr5G03560_001, GSMUA_Achr5G03570_001, GSMUA_Achr5G03590_001, GSMUA_Achr5G03640_001, GSMUA_Achr5G03670_001, GSMUA_Achr5G03680_001, GSMUA_Achr5G03690_001, GSMUA_Achr5G03700_001, GSMUA_Achr5G03710_001, GSMUA_Achr5G03720_001, GSMUA_Achr5G03730_001, GSMUA_Achr5G03810_001, GSMUA_Achr5G03820_001, GSMUA_Achr5G03830_001, GSMUA_Achr5G03850_001, GSMUA_Achr5G03870_001, GSMUA_Achr5G04040_001,
GSMUA_Achr5G04090_001, GSMUA_Achr5G04110_001, GSMUA_Achr5G04130_001, GSMUA_Achr5G04170_001, GSMUA_Achr5G04180_001, GSMUA_Achr5G04250_001, GSMUA_Achr5G04310_001, GSMUA_Achr5G04340_001, GSMUA_Achr5G04360_001, GSMUA_Achr5G04380_001, GSMUA_Achr5G04420_001, GSMUA_Achr5G04440_001, GSMUA_Achr5G04450_001, GSMUA_Achr5G04472_001, GSMUA_Achr5G04480_001, GSMUA_Achr5G04500_001, GSMUA_Achr5G04510_001, GSMUA_Achr5G04520_001, GSMUA_Achr5G04540_001, GSMUA_Achr5G04580_001, GSMUA_Achr5G04590_001, GSMUA_Achr5G04600_001, GSMUA_Achr5G04610_001, GSMUA_Achr5G04620_001, GSMUA_Achr5G04640_001,
GSMUA_Achr5G04670_001, GSMUA_Achr5G04690_001, GSMUA_Achr5G04710_001, GSMUA_Achr5G04760_001, GSMUA_Achr5G04790_001, GSMUA_Achr5G04800_001, GSMUA_Achr5G04810_001, GSMUA_Achr5G04850_001, GSMUA_Achr5G04870_001, GSMUA_Achr5G04880_001, GSMUA_Achr5G04910_001, GSMUA_Achr5G04920_001, GSMUA_Achr5G04960_001, GSMUA_Achr5G04970_001, GSMUA_Achr5G04990_001, GSMUA_Achr5G05000_001, GSMUA_Achr5G05030_001, GSMUA_Achr5G05060_001, GSMUA_Achr5G05110_001, GSMUA_Achr5G05120_001, GSMUA_Achr5G05130_001, GSMUA_Achr5G05140_001, GSMUA_Achr5G05160_001, GSMUA_Achr5G05170_001, GSMUA_Achr5G05180_001

Regulon: GSMUA_Achr7G27540_001 targets
